4 hydroxyphenylacetate catabolism in Deinococcus maricopensis DSM 21211
Subsystem of EMBL GEMs Deinococcus maricopensis DSM 21211, a genome-scale metabolic model of Deinococcus maricopensis DSM 21211. It holds 7 reactions and 6 genes.
The model file names no subsystems; reactions are grouped by the subsystem or pathway that their identifiers have in BiGG, VMH, KEGG or MetaCyc, so a group may be only a fragment of its pathway.

reaction | equation | compartment | EC | gene rule | PMID
4 hydroxyphenylacetate 3 monooxygenase FADH2 | FADH2 + O2 + 4-Hydroxyphenylacetate → FAD + H2O + 3-4-Dihydroxyphenylacetate | cytosol | 1.14.14.9 | WP_013555389.1 or WP_013557359.1 | -
3 4 dihydroxyphenylacetate 2 3 dioxygenase | O2 + 3-4-Dihydroxyphenylacetate → H+ + 2-Hydroxy-5-carboxymethylmuconate-Semialdehyde | cytosol | 1.13.11.15 | - | -
4 carboxy 2 hydroxymuconate 6 semialdehyde dehydrogenase | H2O + NAD+ + 2-Hydroxy-5-carboxymethylmuconate-Semialdehyde → 2 H+ + NADH + 5-Carboxymethyl-2-hydroxymuconate | cytosol | 1.2.1.60 | WP_013557033.1 | -
4 hydroxyphenylacetate 3 monooxygenase nadh | H+ + NADH + O2 + 4-Hydroxyphenylacetate → H2O + NAD+ + 3-4-Dihydroxyphenylacetate | cytosol | 1.14.14.9 | WP_013555389.1 or WP_013557359.1 | -
5 carboxy 2 oxohept 3 enedioate decarboxylation | H+ + 5-Carboxy-2-oxohept-3-enedioate → CO2 + 2-Hydroxyhepta-2-4-dienedioate | cytosol | - | WP_013557444.1 | -
2hh24dd hydratase | H2O + 2-Hydroxyhepta-2-4-dienedioate → 4-Hydroxy-2-ketopimelate | cytosol | - | WP_013557037.1 | -
4h2kpi Lyase | 4-Hydroxy-2-ketopimelate → Pyruvate + Succinic semialdehyde | cytosol | 4.1.2.52 | WP_013557038.1 | -